Organism: Acidocella MX-AZ03, genome GCF_027626035.1 (Alphaproteobacteria); 3 of 37 orthologous groups of one pathway present.

- MltE, Lytic murein transglycosylase or regulatory protein (may contain LysM/invasin domain), includes type III secretion system proteins IagB/IpgF/YsaH (COG0741): GT370_RS01550 (WP_270184337.1, 92 aa), GT370_RS01555 (WP_270183787.1, 438 aa), GT370_RS02265 (WP_051060214.1, 467 aa), GT370_RS16205 (WP_008494890.1, 142 aa)
- SctN, Flagellar biosynthesis/Type III secretion system ATPase FliI/YscN/InvC/EscN, SctN family (COG1157): GT370_RS13900 (WP_270183244.1, 445 aa), GT370_RS20235 (WP_008495550.1, 447 aa)
- SctQ, Flagellar biosynthesis/Type III secretion system protein FliN/YscQ/SpaO/HrcQ, SctQ family (COG1886): GT370_RS13855 (WP_008494035.1, 420 aa), GT370_RS20275 (WP_270183674.1, 100 aa)
Not found in this genome: FlgN (COG3418), LcrH (COG6021), LcrQ (COG6030), SctA (COG6009), SctB (COG6010), SctD (COG6011), SctE (COG5613), SctF (COG6012), SctG (COG3126), SctI (COG6013), SctJ (COG4669), SctK (COG6014), SctL (COG1317), SctO (COG6015), SctP (COG6016), SctR (COG4790), SctS (COG4794), SctT (COG4791), SctU (COG4792), SctV (COG4789), SctW (COG6017), SycN (COG6023), TyeA (COG6024), YlqH (COG2257), YopE (COG6025), YopH (COG5599), YopM (COG4886), YopP (COG6026), YopR (COG6028), YopT (COG6029), YscB (COG6020), YscE (COG6019), YscG (COG6018), YscX (COG6022)

Pathway or system: Type III secretion system.
